Organism: Tenacibaculum piscium. Proteins placed by automatic annotation (unreviewed entries).

Sub-pathway: thiamine phosphate from 4-amino-2-methyl-5-diphosphomethylpyrimidine and 4-methyl-5-(2-phosphoethyl)-thiazole
Step 1 of 1: thiamine phosphate synthase (EC 2.5.1.3). Genes: thiE (TNO020_180151, A0A2H1YFH9)
  2-[(2R,5Z)-2-carboxy-4-methylthiazol-5(2H)-ylidene]ethyl phosphate + 4-amino-2-methyl-5-(diphosphooxymethyl)pyrimidine + 2 H(+) = thiamine phosphate + CO2 + diphosphate [RHEA:47844]
  2-(2-carboxy-4-methylthiazol-5-yl)ethyl phosphate + 4-amino-2-methyl-5-(diphosphooxymethyl)pyrimidine + 2 H(+) = thiamine phosphate + CO2 + diphosphate [RHEA:47848]
  4-methyl-5-(2-phosphooxyethyl)-thiazole + 4-amino-2-methyl-5-(diphosphooxymethyl)pyrimidine + H(+) = thiamine phosphate + diphosphate [RHEA:22328]

Sub-pathway: thiamine diphosphate from thiamine phosphate
Step 1 of 1: thiamine-phosphate kinase (EC 2.7.4.16). Genes: thiL (TNO020_430182, A0A2H1YI37)
  thiamine phosphate + ATP = thiamine diphosphate + ADP [RHEA:15913]

Not placed at a step:
Member: phosphomethylpyrimidine synthase (EC 4.1.99.17). Genes: thiC (TNO020_180155, A0A2H1YF59)
  5-amino-1-(5-phospho-beta-D-ribosyl)imidazole + S-adenosyl-L-methionine = 4-amino-2-methyl-5-(phosphooxymethyl)pyrimidine + CO + 5'-deoxyadenosine + formate + L-methionine + 3 H(+) [RHEA:24840]
Member: thiazole synthase (EC 2.8.1.10). Genes: thiG (TNO020_180150, A0A2H1YFB5)
  [ThiS sulfur-carrier protein]-C-terminal-Gly-aminoethanethioate + 2-iminoacetate + 1-deoxy-D-xylulose 5-phosphate = [ThiS sulfur-carrier protein]-C-terminal Gly-Gly + 2-[(2R,5Z)-2-carboxy-4-methylthiazol-5(2H)-ylidene]ethyl phosphate + 2 H2O + H(+) [RHEA:26297]

Pathway: thiamine diphosphate biosynthesis (cofactor biosynthesis) in Tenacibaculum piscium.
